Organism: Solemya velum gill symbiont. Proteins placed by automatic annotation (unreviewed entries).

Sub-pathway: (R)-lactate from methylglyoxal
Step 2 of 2: hydroxyacylglutathione hydrolase (EC 3.1.2.6). Genes: gloB (JV46_14620, A0A0B0HAI8)
  an S-(2-hydroxyacyl)glutathione + H2O = a 2-hydroxy carboxylate + glutathione + H(+) [RHEA:21864]

Pathway: methylglyoxal degradation (secondary metabolite metabolism) in Solemya velum gill symbiont.
